Organism: Pseudomonas silesiensis. Proteins placed by automatic annotation (unreviewed entries).

Sub-pathway: N-carbamoylputrescine from agmatine
Step 1 of 1: agmatine deiminase (EC 3.5.3.12). Genes: aguA (PMA3_00930, A0A191YM35)
  agmatine + H2O = N-carbamoylputrescine + NH4(+) [RHEA:18037]

Pathway: putrescine biosynthesis via agmatine pathway (amine and polyamine biosynthesis) in Pseudomonas silesiensis.
